Cell wall organisation > pectin > modification and degradation > polygalacturonase activities > polygalacturonase (QRT3)
Aquilegia oxysepala, MapMan bin assignment (PLAZA 5.0)

Identifier: 21.3.5.1.2
Parent bin: Cell wall organisation > pectin > modification and degradation > polygalacturonase activities

Genes assigned to this bin (3):
- Aqoxy1G00155
- Aqoxy1G00156
- Aqoxy1G01404
